A KEGG organism pathway
Organism: Saccharibacillus brassicae (Prokaryotes > Bacteria > Bacilli > Saccharibacillus)
Genes are placed on KEGG's reference pathway by orthology. The organism may not use every step.

Reactions:
* 3-Hydroxyanthranilate => Cinnavalininate. 2 3-Hydroxyanthranilate + 4 Oxygen <=> Cinnavalininate + 2 Superoxide + 2 Hydrogen peroxide + 2 H+ (R02670, EC 1.11.1.6). Catalysed by catalase: FFV09_00250, FFV09_03615, FFV09_09655.
* Indole-3-acetaldehyde => Indole-3-acetate. Indole-3-acetaldehyde + NAD+ + H2O <=> Indole-3-acetate + NADH + H+ (R02678, EC 1.2.1.3). Catalysed by aldehyde dehydrogenase (NAD+): FFV09_04990, FFV09_16685, FFV09_21510.
* (Indol-3-yl)acetamide => Indole-3-acetate. (Indol-3-yl)acetamide + H2O <=> Indole-3-acetate + Ammonia (R03096, EC 3.5.1.4). Catalysed by amidase: FFV09_05990, FFV09_09070, FFV09_23315.
* 2-Oxoadipate => Glutaryl-CoA. 2-Oxoadipate + CoA + NAD+ <=> Glutaryl-CoA + CO2 + NADH + H+ (R01933, EC 1.2.1.-). Catalysed by dihydrolipoyl dehydrogenase: lpdA (FFV09_01080), lpdA (FFV09_22570); 2-oxoglutarate dehydrogenase E2 component (dihydrolipoamide succinyltransferase): odhB (FFV09_20055).
* 5-Hydroxyindoleacetaldehyde => 5-Hydroxyindoleacetate. 5-Hydroxyindoleacetaldehyde + NAD+ + H2O <=> 5-Hydroxyindoleacetate + H+ + NADH (R04903, EC 1.2.1.3). Catalysed by aldehyde dehydrogenase (NAD+): FFV09_04990, FFV09_16685, FFV09_21510.
* Melatonin => 6-Hydroxymelatonin. Melatonin + [Reduced NADPH---hemoprotein reductase] + Oxygen <=> 6-Hydroxymelatonin + [Oxidized NADPH---hemoprotein reductase] + H2O (R03629, EC 1.14.14.1). Catalysed by cytochrome P450 / NADPH-cytochrome P450 reductase: FFV09_02160.

Name of this pathway: Tryptophan metabolism - Saccharibacillus brassicae
KEGG pathway saca00380
Class: Metabolism > Amino acid metabolism
